Propanoate metabolism - Mycobacterium malmoense
KEGG pathway mmam00640
Organism: Mycobacterium malmoense (Prokaryotes > Bacteria > Actinomycetota > Mycobacterium)
Projected from a reference pathway through KEGG orthologs, so not all of it need apply to this organism.
Class: Metabolism > Carbohydrate metabolism

[Propanoyl-CoA metabolism, propanoyl-CoA => succinyl-CoA (module M00741, complete in this genome)]
1. Propanoyl-CoA => (S)-Methylmalonyl-CoA. ATP + Propanoyl-CoA + HCO3- <=> ADP + Orthophosphate + (S)-Methylmalonyl-CoA (R01859, EC 6.4.1.3). Catalysed by acetyl-CoA/propionyl-CoA/long-chain acyl-CoA carboxylase, biotin carboxylase, biotin carboxyl carrier protein: K3U93_05465; acetyl-CoA/propionyl-CoA carboxylase carboxyl transferase subunit: K3U93_14885; propionyl-CoA/long-chain acyl-CoA carboxylase carboxyl transferase subunit: K3U93_05490; acyl-CoA carboxylase epsilon subunit: K3U93_05485.
2. (S)-Methylmalonyl-CoA <=> (R)-Methylmalonyl-CoA. (R)-Methylmalonyl-CoA <=> (S)-Methylmalonyl-CoA (R02765, EC 5.1.99.1). Catalysed by methylmalonyl-CoA/ethylmalonyl-CoA epimerase: mce (K3U93_17430).
3. (R)-Methylmalonyl-CoA <=> Succinyl-CoA (R00833, EC 5.4.99.2). Catalysed by methylmalonyl-CoA mutase: mutA (K3U93_10490), scpA (K3U93_10495); methylmalonyl-CoA mutase, N-terminal domain: K3U93_21325; methylmalonyl-CoA mutase, C-terminal domain: K3U93_21320.

[Further reactions]
  Propanoyl-CoA <=> Propenoyl-CoA. Propanoyl-CoA + Oxygen <=> Propenoyl-CoA + Hydrogen peroxide (R12356, EC 1.3.3.6). Catalysed by acyl-CoA oxidase: K3U93_15430.
  Propenoyl-CoA <=> 3-Hydroxypropionyl-CoA. 3-Hydroxypropionyl-CoA <=> Propenoyl-CoA + H2O (R03045, EC 4.2.1.17). Catalysed by enoyl-CoA hydratase: K3U93_19170, K3U93_16585, K3U93_10370, K3U93_07380, K3U93_16450; 3-hydroxyacyl-CoA dehydrogenase / enoyl-CoA hydratase / 3-hydroxybutyryl-CoA epimerase: K3U93_03830.
  3-Oxopropanoate => Acetyl-CoA. 3-Oxopropanoate + CoA + NAD+ <=> Acetyl-CoA + CO2 + NADH + H+ (R00705, EC 1.2.1.18, 1.2.1.27). Catalysed by malonate-semialdehyde dehydrogenase (acetylating) / methylmalonate-semialdehyde dehydrogenase: K3U93_16415, K3U93_04625.
  3-Oxopropanoate => Acetyl-CoA. 3-Oxopropanoate + CoA + NADP+ <=> Acetyl-CoA + CO2 + NADPH + H+ (R00706, EC 1.2.1.18). Catalysed by malonate-semialdehyde dehydrogenase (acetylating) / methylmalonate-semialdehyde dehydrogenase: K3U93_16415, K3U93_04625.
  Oxaloacetate + Propanoyl-CoA <=> 2-Methylcitrate. 2-Methylcitrate + CoA <=> Propanoyl-CoA + Oxaloacetate + H2O (R00931, EC 2.3.3.5). Catalysed by 2-methylcitrate synthase: K3U93_23665.
  2-Methylcitrate => (Z)-But-2-ene-1,2,3-tricarboxylate. 2-Methylcitrate <=> (Z)-But-2-ene-1,2,3-tricarboxylate + H2O (R04424, EC 4.2.1.79). Catalysed by 2-methylcitrate dehydratase: K3U93_23655, K3U93_00995.
  (2S,3R)-3-Hydroxybutane-1,2,3-tricarboxylate <=> Succinate. (2S,3R)-3-Hydroxybutane-1,2,3-tricarboxylate <=> Pyruvate + Succinate (R00409, EC 4.1.3.30). Catalysed by methylisocitrate lyase: prpB (K3U93_23660).
  Propanoyl-CoA <=> Propionyladenylate. Propionyladenylate + CoA <=> AMP + Propanoyl-CoA (R00926, EC 6.2.1.1). Catalysed by acetyl-CoA synthetase: acs (K3U93_23155).
  Propionyladenylate <=> Propanoate. ATP + Propanoate <=> Diphosphate + Propionyladenylate (R01354, EC 6.2.1.1). Catalysed by acetyl-CoA synthetase: acs.
  Propanoyl phosphate <=> Propanoyl-CoA. Propanoyl-CoA + Orthophosphate <=> Propanoyl phosphate + CoA (R00921, EC 2.3.1.8). Catalysed by phosphate acetyltransferase: pta (K3U93_02975).
  Thiamin diphosphate + 2-Oxobutanoate => 2-(alpha-Hydroxypropyl)thiamine diphosphate. 2-Oxobutanoate + Thiamin diphosphate <=> 2-(alpha-Hydroxypropyl)thiamine diphosphate + CO2 (R10996, EC 1.2.4.4). Catalysed by 2-oxoisovalerate dehydrogenase E1 component subunit alpha: pdhA (K3U93_16620); 2-oxoisovalerate dehydrogenase E1 component subunit beta: bkdB (K3U93_16615).
  2-(alpha-Hydroxypropyl)thiamine diphosphate + Enzyme N6-(lipoyl)lysine <=> Enzyme N6-(S-propyldihydrolipoyl)lysine + Thiamin diphosphate (R10997, EC 1.2.4.4). Catalysed by 2-oxoisovalerate dehydrogenase E1 component subunit alpha: pdhA; 2-oxoisovalerate dehydrogenase E1 component subunit beta: bkdB.
  Enzyme N6-(S-propyldihydrolipoyl)lysine => Enzyme N6-(dihydrolipoyl)lysine + Propanoyl-CoA. Propanoyl-CoA + Enzyme N6-(dihydrolipoyl)lysine <=> CoA + Enzyme N6-(S-propyldihydrolipoyl)lysine (R10998, EC 2.3.1.168). Catalysed by 2-oxoisovalerate dehydrogenase E2 component (dihydrolipoyl transacylase): K3U93_16610.
  Enzyme N6-(dihydrolipoyl)lysine => Enzyme N6-(lipoyl)lysine. Enzyme N6-(dihydrolipoyl)lysine + NAD+ <=> Enzyme N6-(lipoyl)lysine + NADH + H+ (R07618, EC 1.8.1.4). Catalysed by dihydrolipoyl dehydrogenase: lpdA (K3U93_21075).
  Propanoate <=> Propanoyl phosphate. ATP + Propanoate <=> ADP + Propanoyl phosphate (R01353, EC 2.7.2.1). Catalysed by acetate kinase: K3U93_02980.
  beta-Alanine <=> 3-Oxopropanoate. beta-Alanine + 2-Oxoglutarate <=> 3-Oxopropanoate + L-Glutamate (R00908, EC 2.6.1.19). Catalysed by 4-aminobutyrate aminotransferase / (S)-3-amino-2-methylpropionate transaminase / 5-aminovalerate transaminase: gabT (K3U93_09585).
  Acetyl-CoA => Malonyl-CoA. ATP + Acetyl-CoA + HCO3- <=> ADP + Orthophosphate + Malonyl-CoA (R00742, EC 6.4.1.2). Catalysed by acetyl-CoA/propionyl-CoA/long-chain acyl-CoA carboxylase, biotin carboxylase, biotin carboxyl carrier protein: K3U93_05465; acetyl-CoA/propionyl-CoA carboxylase carboxyl transferase subunit: K3U93_14885.
  (S)-Methylmalonate semialdehyde => Propanoyl-CoA. (S)-Methylmalonate semialdehyde + CoA + NAD+ <=> Propanoyl-CoA + CO2 + NADH + H+ (R00935, EC 1.2.1.27). Catalysed by malonate-semialdehyde dehydrogenase (acetylating) / methylmalonate-semialdehyde dehydrogenase: K3U93_16415, K3U93_04625.
  Succinate <=> Succinyl-CoA. ATP + Succinate + CoA <=> ADP + Orthophosphate + Succinyl-CoA (R00405, EC 6.2.1.5). Catalysed by succinyl-CoA synthetase alpha subunit: sucD (K3U93_19875); succinyl-CoA synthetase beta subunit: sucC (K3U93_19880).

[Compounds on the reference map, across all species]
Acetyl-CoA; Succinate; Thiamin diphosphate; Malonyl-CoA; Succinyl-CoA; beta-Alanine; Propanoyl-CoA; 2-Oxobutanoate; Glycerone phosphate; Propanoate; (S)-Lactate; 3-Oxopropanoate; (S)-Lactaldehyde; Propanal; Acrylic acid; Methylglyoxal; Propane-1,2-diol; (S)-Methylmalonyl-CoA; Propynoate; Lactoyl-CoA; Propenoyl-CoA; 3-Hydroxypropanoate; (R)-Methylmalonyl-CoA; Methylmalonate; 2-Methylcitrate; beta-Alanyl-CoA; Propanoyl phosphate; (Z)-But-2-ene-1,2,3-tricarboxylate; (2S,3R)-3-Hydroxybutane-1,2,3-tricarboxylate; Hydroxyacetone; 3-Hydroxypropionyl-CoA; Propane-1-ol; Propionyladenylate; 2-Hydroxybutanoic acid; 3-Oxopropionyl-CoA; (S)-Methylmalonate semialdehyde; Enzyme N6-(lipoyl)lysine; Enzyme N6-(dihydrolipoyl)lysine; 2-(alpha-Hydroxypropyl)thiamine diphosphate; Enzyme N6-(S-propyldihydrolipoyl)lysine; 2-Methyl-trans-aconitate

[Modules complete in this genome]
  Propanoyl-CoA metabolism, propanoyl-CoA => succinyl-CoA (M00741)
  Methylcitrate cycle (M00982)

[Related pathways]
  Glycolysis / Gluconeogenesis; Citrate cycle (TCA cycle); Glycine, serine and threonine metabolism; Cysteine and methionine metabolism; Valine, leucine and isoleucine degradation; beta-Alanine metabolism; Pyruvate metabolism; C5-Branched dibasic acid metabolism; Pantothenate and CoA biosynthesis
